Erythritol degradation in Rhizobium sophorae

Class: Carbohydrate metabolism. Proteins placed by automatic annotation (unreviewed entries).

Member: L-erythrulose-1-phosphate isomerase (EC 5.3.1.33). Genes: G9X64_13965 (A0A7Y3S7Z9), tpiA (G9X64_28060, A0A7Y3SB65), G9X64_12555 (A0A7Y3WEA4)
  L-erythrulose 1-phosphate = D-erythrulose 4-phosphate [RHEA:49588]
